EMBL GEMs Streptomyces atratus OK008: Nucleotide Metabolism
Organism: Streptomyces atratus OK008
3 reactions and 3 genes.
The model file names no subsystems; reactions are grouped by the subsystem or pathway that their identifiers have in BiGG, VMH, KEGG or MetaCyc, so a group may be only a fragment of its pathway.

1. Adenylate kinase (Inorganic triphosphate), EC 2.7.4.3
   AMP + Inorganic triphosphate <=> ADP + Diphosphate  (cytosol)
   Genes: WP_037688021.1

2. CTP synthase  NH3, EC 6.3.4.2
   ATP + Ammonium + UTP => ADP + CTP + 2 H+ + Phosphate  (cytosol)
   Genes: WP_037700124.1

3. 5-Methylcytosine aminohydrolase, EC 3.5.4.1
   H+ + H2O + 5-Methylcytosine <=> Ammonium + Thymine  (cytosol)
   Genes: WP_037695084.1

Genes: WP_037688021.1, WP_037700124.1, WP_037695084.1